One subsystem of SRR22360831_bin.6 (ParkinsonLab/Chicken_microbiome), a genome-scale metabolic model of Candidatus Gallimonas intestinigallinarum: 6 reactions and 3 genes.

1. meso-2,6-diaminoheptanedioate carboxy-lyase (L-lysine-forming), EC 4.1.1.20
   H+ + meso-2,6-Diaminopimelate => CO2 + L-Lysine  (cytosol)

2. ATP:L-aspartate 4-phosphotransferase, EC 2.7.2.4
   ATP + L-Aspartate <=> ADP + 4-Phospho-L-aspartate  (cytosol)

3. L-Aspartate-4-semialdehyde:NADP+ oxidoreductase (phosphorylating), EC 1.2.1.11
   Phosphate + NADP + L-Aspartate4-semialdehyde <=> H+ + NADPH + 4-Phospho-L-aspartate  (cytosol)
   Genes: k141_66526_3381_2371

4. L-Aspartate-4-semialdehyde hydro-lyase (adding pyruvate and cyclizing), EC 4.3.3.7, 4.2.1.52
   Pyruvate + L-Aspartate4-semialdehyde => H2O + H+ + (2S,4S)-4-Hydroxy-2,3,4,5-tetrahydrodipicolinate  (cytosol)
   Genes: k141_66526_2254_1391

5. 2,3,4,5-Tetrahydrodipicolinate:NAD+ oxidoreductase, EC 1.17.1.8, 1.3.1.26
   H+ + NADH + (2S,4S)-4-Hydroxy-2,3,4,5-tetrahydrodipicolinate => H2O + NAD + tetrahydrodipicolinate  (cytosol)
   Genes: k141_66526_1376_639

6. 2,3,4,5-Tetrahydrodipicolinate:NADP+ oxidoreductase, EC 1.17.1.8, 1.3.1.26
   H+ + NADPH + (2S,4S)-4-Hydroxy-2,3,4,5-tetrahydrodipicolinate => H2O + NADP + tetrahydrodipicolinate  (cytosol)
   Genes: k141_66526_1376_639

Genes: k141_66526_3381_2371, k141_66526_2254_1391, k141_66526_1376_639

Subsystem: L-lysine biosynthesis III